Organism: Aerococcus urinaehominis. Proteins placed by automatic annotation (unreviewed entries).

Sub-pathway: (R)-lactate from methylglyoxal
Step 2 of 2: hydroxyacylglutathione hydrolase (EC 3.1.2.6). Genes: gloB (AWM75_03455, A0A120IAU0)
  an S-(2-hydroxyacyl)glutathione + H2O = a 2-hydroxy carboxylate + glutathione + H(+) [RHEA:21864]

Pathway: methylglyoxal degradation (secondary metabolite metabolism) in Aerococcus urinaehominis.
